A KEGG organism pathway
Organism: Cronobacter turicensis (Prokaryotes > Bacteria > Enterobacteria > Cronobacter)
Projected from a reference pathway through KEGG orthologs, so not all of it need apply to this organism.

Genes
  chb (CTU_12990): Chitobiase [K12373; EC 3.2.1.52]
  CTU_21550: hypothetical protein [K01192; EC 3.2.1.25]

Name of this pathway: Lysosome - Cronobacter turicensis
KEGG pathway ctu04142
Class: Cellular Processes > Transport and catabolism

Lysosomes are membrane-delimited organelles in animal cells serving as the cell's main digestive compartment to which all sorts of macromolecules are delivered for degradation. They contain more than 40 hydrolases in an acidic environment (pH of about 5). After synthesis in the ER, lysosomal enzymes are decorated with mannose-6-phosphate residues, which are recognized by mannose-6-phosphate receptors in the trans-Golgi network. They are packaged into clathrin-coated vesicles and are transported to late endosomes. Substances for digestion are acquired by the lysosomes via a series of processes including endocytosis, phagocytosis, and autophagy.
